Pathway: Human T-cell leukemia virus 1 infection - Gorilla gorilla gorilla (western lowland gorilla)
KEGG pathway ggo05166
Organism: Gorilla gorilla gorilla (western lowland gorilla) (Eukaryotes > Animals > Mammals > Primates)
Derived from the reference map by orthology, which does not show that the pathway is active here.
Class: Human Diseases > Infectious disease: viral

Human T-cell leukemia virus type 1 (HTLV-1) is a pathogenic retrovirus that is associated with adult T-cell leukemia/lymphoma (ATL). It is also strongly implicated in non-neoplastic chronic inflammatory diseases such as HTLV-1-associated myelopathy/tropical spastic paraparesis (HAM/TSP). Expression of Tax, a viral regulatory protein is critical to the pathogenesis. Tax is a transcriptional co-factor that interfere several signaling pathways related to anti-apoptosis or cell proliferation. The modulation of the signaling by Tax involve its binding to transcription factors like CREB/ATF, NF-kappa B, and SRF.

[Interactions and regulation (reference wiring, genes placed by orthology)]
MYC induces expression of CCND2.
ITGAL/ITGB2 binds ICAM1.
ICAM1 activates HRAS/KRAS/NRAS.
HRAS/KRAS/NRAS activates MAP2K1/MAP2K2.
MAP2K1/MAP2K2 activates MAPK3/MAPK1.
ICAM1 binds ITGAL/ITGB2.
CALR indirectly activates Calcium cation.
Calcium cation activates PPP3CB group (PPP3CB, PPP3CA, PPP3CC, PPP3R2, PPP3R1).
PPP3CB group activates NFATC1 group (NFATC1, NFATC2, NFATC3, NFATC4) by dephosphorylation.
NFATC1 group induces expression of IL2.
CANX indirectly activates Calcium cation.
IL2RB/IL2RG activates JAK1/JAK3.
JAK1/JAK3 activates STAT5A/STAT5B by phosphorylation.
STAT5A/STAT5B induces expression of IL2.
B2M binds MHC-G group (MHC-G, 101141279 [MHC1], 101142134 [MHC1], 101142998 [MHC1], 101143108 [MHC1], 101143844 [MHC1], 101144465 [MHC1], 101153360 [MHC1], 115930068 [MHC1], 115934970 [MHC1]).
FDPS/109027640 [FDPS]/129534743 [FDPS] indirectly activates HRAS/KRAS/NRAS.
CDKN2B inhibits the complex of CDK4 + CCND1 group (CCND1, CCND2, CCND3, 101144860 [CCND1]).
The complex of CDK4 + CCND1 group phosphorylates RB1.
RB1 dissociates from E2F1/E2F2/E2F3.
MAD1L1 activates the complex of BUB1B + MAD2L1 + BUB3.
MAD2L1 inhibits CDC20/129524502 [CDC20].
BUB1B inhibits JUN.
JUN induces expression of MMP7.
ANAPC1 group (ANAPC1, ANAPC2, CDC27, ANAPC4, ANAPC5, CDC16, ANAPC7, CDC23, ANAPC10, ANAPC11, CDC26, ANAPC13, ANAPC15, ANAPC16, 109025714 [APC1], 101136170 [APC10], 101137381 [APC15]) inhibits PTTG2/PTTG1/101133797 [PTTG] and CCNB2 by ubiquitination.
PTTG2/PTTG1/101133797 [PTTG] inhibits ESPL1.
ATM/ATR activates CHEK1/CHEK2 by phosphorylation.
CHEK1/CHEK2 activates TP53 by phosphorylation.
TP53 induces expression of CDKN1A.
CDKN1A inhibits the complex of CCNA2 group (CCNA2, CCNA1, CCNE1, CCNE2) + CDK2.
The complex of CCNA2 group + CDK2 phosphorylates RB1.
CDKN2A inhibits the complex of CDK4 + CCND1 group.
TNF activates TNFRSF1A.
TNFRSF1A indirectly activates MAP3K1 and MAP3K3.
MAP3K3 activates the complex of IKBKB + IKBKG/115932121 [IKBKG] + CHUK by phosphorylation.
The complex of IKBKB + IKBKG/115932121 [IKBKG] + CHUK phosphorylates NFKBIA.
NFKBIA dissociates from NFKB1/RELA.
NFKB1/RELA induces expression of IL2, IL2RA, IL15, IL15RA, IL6, CSF2, LTA, BCL2L1 and XIAP/101127012 [XIAP].
MAP3K1 activates MAP2K4/101154090 [MAP2K4] by phosphorylation.
MAP2K4/101154090 [MAP2K4] activates MAPK8/MAPK10/MAPK9 by phosphorylation.
MAPK8/MAPK10/MAPK9 activates JUN by phosphorylation.
IL1R1/IL1R2 indirectly activates MAP3K3.
101135313 [TRBV]/101137374 [TRBV] indirectly activates MAP3K3.
PIK3R3 group (PIK3R3, PIK3R1, PIK3R2, PIK3CA, PIK3CD, PIK3CB) activates Phosphatidylinositol-3,4,5-trisphosphate.
Phosphatidylinositol-3,4,5-trisphosphate activates AKT2/AKT3/AKT1.
AKT2/AKT3/AKT1 indirectly activates JUN and the complex of IKBKB + IKBKG/115932121 [IKBKG] + CHUK.
DLG1 activates PTEN/134756931 [PTEN].
PTEN/134756931 [PTEN] inhibits Phosphatidylinositol-3,4,5-trisphosphate.
CD3D/CD3E/CD3G indirectly activates MAP3K3.
LTBR indirectly activates MAP3K14.
MAP3K14 activates CHUK by phosphorylation.
CHUK activates RELB/NFKB2.
RELB/NFKB2 induces expression of IL2, IL2RA, IL15, IL15RA, IL6, CSF2, LTA, BCL2L1 and XIAP/101127012 [XIAP].
CD40 indirectly activates MAP3K14.
TNFRSF13C indirectly activates MAP3K14.
IKBKG/115932121 [IKBKG] activates CHUK.
TGFB1/TGFB2/TGFB3 activates TGFBR1/TGFBR2.
TGFBR1/TGFBR2 activates SMAD2/SMAD3 by phosphorylation.
ADCY1 group (ADCY1, ADCY2, ADCY3, ADCY4, ADCY5, ADCY6, ADCY7, ADCY8, ADCY9) activates 3',5'-Cyclic AMP.
3',5'-Cyclic AMP activates PRKACB/PRKACG/PRKACA.
PRKACB/PRKACG/PRKACA activates CREB1 group (CREB1, CREB3L2, CREB3, CREB3L1, CREB3L4, CREB3L3, ATF2, ATF4, CREB5, ATF6B, 101153927 [ATF4]) by phosphorylation.
CREB1 group induces expression of CCND1/101144860 [CCND1].
NFYB induces expression of 101128237 [MHC2] group (101128237 [MHC2], 101131235 [MHC2], 101132303 [MHC2], 101133052 [MHC2], 101133995 [MHC2], 101134815 [MHC2], 101137108 [MHC2], 101139685 [MHC2], MHC-DMB, 101140641 [MHC2], 101141025 [MHC2], 101141395 [MHC2], 109027175 [MHC2], 115934980 [MHC2], 115935014 [MHC2], 134758703 [MHC2]).
The complex of SRF + ELK4 group (ELK4, ELK1, SPI1, ETS1, ETS2) induces expression of FOS, EGR1, FOSL1 and EGR2.
TCF3 induces expression of POLB, LCK, BAX and CDKN2C.
MYC induces expression of TERT.

[Genes]
FDPS (101130805): farnesyl pyrophosphate synthase isoform X2 [K00787; EC 2.5.1.1, 2.5.1.10]
109027640: farnesyl pyrophosphate synthase-like [K00787; EC 2.5.1.1, 2.5.1.10]
129534743: farnesyl pyrophosphate synthase-like [K00787; EC 2.5.1.1, 2.5.1.10]
PIK3CA (101143811): phosphatidylinositol 4,5-bisphosphate 3-kinase catalytic subunit alpha isoform [K00922; EC 2.7.1.153]
PIK3CD (101146434): phosphatidylinositol 4,5-bisphosphate 3-kinase catalytic subunit delta isoform isoform X1 [K00922; EC 2.7.1.153]
PIK3CB (101152123): phosphatidylinositol 4,5-bisphosphate 3-kinase catalytic subunit beta isoform [K00922; EC 2.7.1.153]
PTEN (101147526): phosphatidylinositol 3,4,5-trisphosphate 3-phosphatase and dual-specificity protein phosphatase PTEN isoform X1 [K01110; EC 3.1.3.16, 3.1.3.48, 3.1.3.67]
134756931: LOW QUALITY PROTEIN: phosphatidylinositol 3,4,5-trisphosphate 3-phosphatase and dual-specificity protein phosphatase PTEN-like [K01110; EC 3.1.3.16, 3.1.3.48, 3.1.3.67]
MMP7 (109025397): matrilysin [K01397; EC 3.4.24.23]
CDK4 (101147065): cyclin-dependent kinase 4 [K02089; EC 2.7.11.22]
BAX (101152769): apoptosis regulator BAX isoform X3 [K02159]
BUB3 (101134865): mitotic checkpoint protein BUB3 isoform X1 [K02180]
CDK2 (101134769): cyclin-dependent kinase 2 [K02206; EC 2.7.11.22]
CHEK1 (101131993): serine/threonine-protein kinase Chk1 isoform X1 [K02216; EC 2.7.11.1]
POLB (101144130): DNA polymerase beta isoform X1 [K02330; EC 2.7.7.7, 4.2.99.-]
ESPL1 (101147294): separin [K02365; EC 3.4.22.49]
MAD2L1 (101154425): mitotic spindle assembly checkpoint protein MAD2A [K02537]
NFKB1 (101153465): nuclear factor NF-kappa-B p105 subunit isoform X1 [K02580]
PIK3R3 (101129336): phosphatidylinositol 3-kinase regulatory subunit gamma isoform X1 [K02649]
PIK3R1 (101130978): phosphatidylinositol 3-kinase regulatory subunit alpha isoform X2 [K02649]
PIK3R2 (101135298): phosphatidylinositol 3-kinase regulatory subunit beta [K02649]
ETS1 (101146471): protein C-ets-1 isoform X2 [K02678]
HRAS (101136425): GTPase HRas isoform X1 [K02833]
TBP (101125579): TATA-box-binding protein [K03120]
TBPL1 (101131473): TATA box-binding protein-like protein 1 [K03120]
TBPL2 (101134300): TATA box-binding protein-like protein 2 [K03120]
TNF (129534132): tumor necrosis factor [K03156]
TNFRSF1A (101149216): tumor necrosis factor receptor superfamily member 1A [K03158]
LTBR (101149920): tumor necrosis factor receptor superfamily member 3 isoform X1 [K03159]
CD40 (101126651): tumor necrosis factor receptor superfamily member 5 isoform X2 [K03160]
ANAPC1 (101126116): anaphase-promoting complex subunit 1 [K03348]
109025714: LOW QUALITY PROTEIN: anaphase-promoting complex subunit 1 [K03348]
ANAPC2 (101137400): anaphase-promoting complex subunit 2 isoform X1 [K03349]
CDC27 (101130742): cell division cycle protein 27 homolog isoform X1 [K03350]
ANAPC4 (101142841): anaphase-promoting complex subunit 4 isoform X1 [K03351]
ANAPC5 (101146585): anaphase-promoting complex subunit 5 isoform X1 [K03352]
CDC16 (101145285): cell division cycle protein 16 homolog isoform X1 [K03353]
ANAPC7 (101144533): anaphase-promoting complex subunit 7 [K03354]
CDC23 (101127499): cell division cycle protein 23 homolog [K03355]
101136170: anaphase-promoting complex subunit 10-like isoform X1 [K03357]
ANAPC10 (101154064): anaphase-promoting complex subunit 10 isoform X1 [K03357]
ANAPC11 (101140625): anaphase-promoting complex subunit 11 isoform X2 [K03358]
CDC26 (109028324): anaphase-promoting complex subunit CDC26 [K03359]
CDC20 (101152075): cell division cycle protein 20 homolog [K03363]
129524502: cell division cycle protein 20 homolog [K03363]
PRKACB (101134260): cAMP-dependent protein kinase catalytic subunit beta isoform X1 [K04345; EC 2.7.11.11]
PRKACG (101151469): cAMP-dependent protein kinase catalytic subunit gamma [K04345; EC 2.7.11.11]
PRKACA (129528907): cAMP-dependent protein kinase catalytic subunit alpha isoform X1 [K04345; EC 2.7.11.11]
PPP3CB (101132713): serine/threonine-protein phosphatase 2B catalytic subunit beta isoform isoform X1 [K04348; EC 3.1.3.16]
PPP3CA (101144930): serine/threonine-protein phosphatase 2B catalytic subunit alpha isoform isoform X1 [K04348; EC 3.1.3.16]
PPP3CC (101146305): serine/threonine-protein phosphatase 2B catalytic subunit gamma isoform isoform X1 [K04348; EC 3.1.3.16]
MAP2K1 (101132391): dual specificity mitogen-activated protein kinase kinase 1 isoform X1 [K04368; EC 2.7.12.2]
MAP2K2 (101126885): dual specificity mitogen-activated protein kinase kinase 2 [K04369; EC 2.7.12.2]
MAPK3 (101135988): LOW QUALITY PROTEIN: mitogen-activated protein kinase 3 [K04371; EC 2.7.11.24]
MAPK1 (101140164): mitogen-activated protein kinase 1 [K04371; EC 2.7.11.24]
ATF4 (101139584): cyclic AMP-dependent transcription factor ATF-4 [K04374]
101153927: cyclic AMP-dependent transcription factor ATF-4 [K04374]
ELK1 (101133308): LOW QUALITY PROTEIN: ETS domain-containing protein Elk-1 [K04375]
ELK4 (101147403): ETS domain-containing protein Elk-4 [K04376]
MYC (101137026): myc proto-oncogene protein [K04377]
SRF (101151922): serum response factor [K04378]
FOS (101127590): proto-oncogene c-Fos [K04379]
IL1R1 (101133600): interleukin-1 receptor type 1 isoform X1 [K04386]
IL1R2 (101132361): interleukin-1 receptor type 2 isoform X2 [K04387]
TGFBR2 (101146131): TGF-beta receptor type-2 isoform X2 [K04388; EC 2.7.11.30]
MAP3K1 (101136722): mitogen-activated protein kinase kinase kinase 1 [K04416; EC 2.7.11.25]
MAP3K3 (101148044): mitogen-activated protein kinase kinase kinase 3 isoform X3 [K04421; EC 2.7.11.25]
MAP2K4 (101143954): dual specificity mitogen-activated protein kinase kinase 4 isoform X1 [K04430; EC 2.7.12.2]
101154090: dual specificity mitogen-activated protein kinase kinase 4 [K04430; EC 2.7.12.2]
MAPK8 (101124033): mitogen-activated protein kinase 8 isoform X2 [K04440; EC 2.7.11.24]
MAPK10 (101133141): mitogen-activated protein kinase 10 isoform X1 [K04440; EC 2.7.11.24]
MAPK9 (101152026): mitogen-activated protein kinase 9 isoform X1 [K04440; EC 2.7.11.24]
NFATC1 (101147593): nuclear factor of activated T-cells, cytoplasmic 1 isoform X1 [K04446]
NFATC1 (115931411): nuclear factor of activated T-cells, cytoplasmic 1 isoform X1 [K04446]
JUN (101145729): transcription factor AP-1 [K04448]
ATF2 (101135003): cyclic AMP-dependent transcription factor ATF-2 isoform X1 [K04450]
TP53 (101133524): cellular tumor antigen p53 isoform X3 [K04451]
AKT2 (101137723): RAC-beta serine/threonine-protein kinase isoform X1 [K04456; EC 2.7.11.1]
AKT3 (101138019): RAC-gamma serine/threonine-protein kinase [K04456; EC 2.7.11.1]
AKT1 (129526696): RAC-alpha serine/threonine-protein kinase [K04456; EC 2.7.11.1]
MAP3K14 (101147819): mitogen-activated protein kinase kinase kinase 14 [K04466; EC 2.7.11.25]
CHUK (101137405): inhibitor of nuclear factor kappa-B kinase subunit alpha isoform X1 [K04467; EC 2.7.11.10]
NFKB2 (101131033): nuclear factor NF-kappa-B p100 subunit isoform X2 [K04469]
CREBBP (101144808): CREB-binding protein isoform X1 [K04498; EC 2.3.1.48]
EP300 (101153383): histone acetyltransferase p300 isoform X2 [K04498; EC 2.3.1.48]
SMAD2 (101154310): mothers against decapentaplegic homolog 2 isoform X1 [K04500]
SMAD4 (101153595): mothers against decapentaplegic homolog 4 isoform X1 [K04501]
FOSL1 (101125389): fos-related antigen 1 isoform X1 [K04502]
CCND1 (101130447): G1/S-specific cyclin-D1 [K04503]
101144860: G1/S-specific cyclin-D1 [K04503]
BCL2L1 (101142025): bcl-2-like protein 1 isoform X1 [K04570]
TGFBR1 (101128510): TGF-beta receptor type-1 [K04674; EC 2.7.11.30]
CDKN2B (101146090): cyclin-dependent kinase 4 inhibitor [K04685]
101127012: LOW QUALITY PROTEIN: baculoviral IAP repeat-containing protein 8 [K04725; EC 2.3.2.27]
XIAP (101133804): E3 ubiquitin-protein ligase XIAP [K04725; EC 2.3.2.27]
ATM (101123696): serine-protein kinase ATM isoform X1 [K04728; EC 2.7.11.1]
NFKBIA (101128204): NF-kappa-B inhibitor alpha [K04734]
RELA (101150285): transcription factor p65 [K04735]
IL2RA (101126210): interleukin-2 receptor subunit alpha isoform X1 [K05068]
IL2RB (101139583): interleukin-2 receptor subunit beta [K05069]
IL2RG (129529998): cytokine receptor common subunit gamma [K05070]
IL15RA (101125849): interleukin-15 receptor subunit alpha isoform X2 [K05074]
TNFRSF13C (101141773): tumor necrosis factor receptor superfamily member 13C [K05151]
IL6 (101151687): interleukin-6 isoform X1 [K05405]
CSF2 (101133274): granulocyte-macrophage colony-stimulating factor [K05427]
IL2 (101132394): interleukin-2 [K05429]
IL15 (101143213): interleukin-15 isoform X1 [K05433]
LTA (101150218): lymphotoxin-alpha [K05468]
ITGAL (101139540): integrin alpha-L [K05718]
TSPO (129529540): translocator protein [K05770]
LCK (101151112): tyrosine-protein kinase Lck isoform X2 [K05856; EC 2.7.10.2]
VDAC1 (101127243): voltage-dependent anion-selective channel protein 1 isoform X1 [K05862]
109024694: voltage-dependent anion channel protein 1 [K05862]
115935285: voltage-dependent anion channel protein 1 [K05862]
SLC25A4 (101132025): ADP/ATP translocase 1 [K05863]
SLC25A5 (101138376): ADP/ATP translocase 2 [K05863]
SLC25A31 (101143704): ADP/ATP translocase 4 isoform X2 [K05863]
129530050: solute carrier family 25 (mitochondrial adenine nucleotide translocator), member 4/5/6/31 [K05863]
CREB1 (101144410): cyclic AMP-responsive element-binding protein 1 isoform X4 [K05870]
KAT2A (101125556): histone acetyltransferase KAT2A isoform X2 [K06062; EC 2.3.1.48]
KAT2B (101145647): histone acetyltransferase KAT2B [K06062; EC 2.3.1.48]
PPP3R2 (101144871): calcineurin subunit [K06268]
PPP3R1 (115933538): calcineurin subunit [K06268]
TLN1 (101126672): talin-1 isoform X1 [K06271]
TLN2 (101148872): talin-2 [K06271]
CD3D (101150395): T-cell surface glycoprotein CD3 delta chain [K06450]
CD3E (101149676): T-cell surface glycoprotein CD3 epsilon chain [K06451]
CD3G (101151025): T-cell surface glycoprotein CD3 gamma chain isoform X3 [K06452]
CD4 (101130322): T-cell surface glycoprotein CD4 isoform X1 [K06454]
ITGB2 (101142773): integrin beta-2 [K06464]
ICAM1 (101127502): intercellular adhesion molecule 1 precursor [K06490]
RB1 (101133237): retinoblastoma-associated protein isoform X1 [K06618]
E2F3 (101138211): transcription factor E2F3 isoform X3 [K06620]
CDKN2A (101145463): cyclin-dependent kinase inhibitor 2A isoform X1 [K06621]
CDKN2C (101125732): cyclin-dependent kinase inhibitor 2C [K06622]
CDKN1A (101126640): cyclin-dependent kinase inhibitor 1 isoform X1 [K06625]
CCNE1 (101134470): G1/S-specific cyclin-E1 isoform X1 [K06626]
CCNE2 (101153263): G1/S-specific cyclin-E2 [K06626]
CCNA2 (101130228): cyclin-A2 [K06627]
CCNA1 (101136457): cyclin-A1 isoform X1 [K06627]
PTTG2 (101123718): securin-2 [K06635]
101133797: LOW QUALITY PROTEIN: putative pituitary tumor-transforming gene 3 protein [K06635]
PTTG1 (101147591): securin [K06635]
BUB1B (101145178): mitotic checkpoint serine/threonine-protein kinase BUB1 beta isoform X4 [K06637; EC 2.7.11.1]
ATR (101148147): serine/threonine-protein kinase ATR [K06640; EC 2.7.11.1]
CHEK2 (101124618): serine/threonine-protein kinase Chk2 isoform X3 [K06641; EC 2.7.11.1]
MAD1L1 (101144578): mitotic spindle assembly checkpoint protein MAD1 isoform X1 [K06679]
NRP1 (101143773): neuropilin-1 isoform X1 [K06724]
101141279: MHC class I antigen [K06751]
101142134: MHC class I antigen [K06751]
101142998: MHC class I antigen [K06751]
101143108: MHC class I antigen [K06751]
MHC-G (101143843): HLA class I histocompatibility antigen, alpha chain G-like isoform X1 [K06751]
101143844: MHC class I antigen [K06751]
101144465: MHC class I antigen [K06751]
101153360: MHC class I antigen [K06751]
115930068: MHC class I antigen [K06751]
115934970: class I histocompatibility antigen, Gogo-A*0401 alpha chain isoform X1 [K06751]
101128237: MHC class II antigen [K06752]
101131235: MHC class II antigen [K06752]
101132303: MHC class II antigen [K06752]
101133052: MHC class II antigen [K06752]
101133995: MHC class II antigen [K06752]
101134815: MHC class II antigen [K06752]
101137108: MHC class II antigen [K06752]
101139685: MHC class II antigen [K06752]
MHC-DMB (101140024): HLA class II histocompatibility antigen, DM beta chain isoform X1 [K06752]
101140641: MHC class II antigen [K06752]
101141025: MHC class II antigen [K06752]
101141395: MHC class II antigen [K06752]
109027175: MHC class II antigen [K06752]
115934980: HLA class II histocompatibility antigen, DRB1-1 beta chain-like [K06752]
115935014: MHC class II antigen [K06752]
134758703: MHC class II antigen [K06752]
IKBKB (101141659): inhibitor of nuclear factor kappa-B kinase subunit beta isoform X1 [K07209; EC 2.7.11.10]
IKBKG (101145841): NF-kappa-B essential modulator isoform X1 [K07210]
115932121: NF-kappa-B essential modulator-like [K07210]
SLC2A1 (101145851): solute carrier family 2, facilitated glucose transporter member 1 [K07299]
KRAS (101144039): GTPase KRas isoform X1 [K07827]
NRAS (101146562): GTPase NRas [K07828]
RAN (101143548): GTP-binding nuclear protein Ran isoform X1 [K07936]
ADCY1 (101125943): adenylate cyclase type 1 [K08041; EC 4.6.1.1]
ADCY2 (101141389): adenylate cyclase type 2 [K08042; EC 4.6.1.1]
ADCY3 (101144031): adenylate cyclase type 3 isoform X4 [K08043; EC 4.6.1.1]
ADCY4 (101125890): adenylate cyclase type 4 isoform X1 [K08044; EC 4.6.1.1]
ADCY5 (101150181): adenylate cyclase type 5 isoform X2 [K08045; EC 4.6.1.1]
ADCY6 (101139873): adenylate cyclase type 6 [K08046; EC 4.6.1.1]
ADCY7 (101126268): adenylate cyclase type 7 isoform X1 [K08047; EC 4.6.1.1]
ADCY8 (101142672): adenylate cyclase type 8 isoform X1 [K08048; EC 4.6.1.1]
ADCY9 (101145410): adenylate cyclase type 9 [K08049; EC 4.6.1.1]
CANX (101148548): calnexin [K08054]
B2M (101132159): beta-2-microglobulin isoform X2 [K08055]
CALR (101149397): calreticulin [K08057]
NFYB (101138288): nuclear transcription factor Y subunit beta isoform X1 [K08065]
TRRAP (101134713): transformation\/transcription domain-associated protein isoform X1 [K08874]
CREB5 (101153965): cyclic AMP-responsive element-binding protein 5 isoform X1 [K09047]
CREB3L2 (101128609): cyclic AMP-responsive element-binding protein 3-like protein 2 isoform X1 [K09048]
CREB3 (101144135): cyclic AMP-responsive element-binding protein 3 [K09048]
CREB3L1 (101144628): cyclic AMP-responsive element-binding protein 3-like protein 1 [K09048]
CREB3L4 (101152081): cyclic AMP-responsive element-binding protein 3-like protein 4 isoform X1 [K09048]
CREB3L3 (129528837): cyclic AMP-responsive element-binding protein 3-like protein 3 isoform X1 [K09048]
ATF6B (101146740): cyclic AMP-dependent transcription factor ATF-6 beta isoform X2 [K09049]
TCF3 (101132300): transcription factor E2-alpha [K09063]
EGR1 (101153225): early growth response protein 1 [K09203]
RELB (101135425): transcription factor RelB [K09253]
MSX2 (101131683): homeobox protein MSX-2 isoform X1 [K09341]
MSX1 (101133627): homeobox protein MSX-1 [K09341]
101140742: LOW QUALITY PROTEIN: homeobox protein MSX-2-like [K09341]
E2F2 (129533700): transcription factor E2F2 isoform X1 [K09389]
SPI1 (101131042): transcription factor PU.1 isoform X2 [K09438]
CCND2 (101139749): G1/S-specific cyclin-D2 [K10151]
CCND3 (101130628): G1/S-specific cyclin-D3 isoform X1 [K10152]
101135313: uncharacterized protein LOC101135313 [K10785]
101137374: uncharacterized protein LOC101137374 [K10785]
TERT (101129159): telomerase reverse transcriptase isoform X1 [K11126; EC 2.7.7.49]
JAK1 (101133331): tyrosine-protein kinase JAK1 [K11217; EC 2.7.10.2]
JAK3 (129528931): tyrosine-protein kinase JAK3 [K11218; EC 2.7.10.2]
STAT5A (101134686): signal transducer and activator of transcription 5A [K11223]
STAT5B (101128930): signal transducer and activator of transcription 5B isoform X2 [K11224]
KAT5 (101151018): histone acetyltransferase KAT5 isoform X2 [K11304; EC 2.3.1.48]
DLG1 (101132886): disks large homolog 1 isoform X2 [K12076]
ANAPC13 (101131078): anaphase-promoting complex subunit 13 [K12456]
EGR2 (101137152): E3 SUMO-protein ligase EGR2 isoform X1 [K12496]
TGFB1 (101124474): transforming growth factor beta-1 proprotein isoform X2 [K13375]
TGFB2 (101125504): transforming growth factor beta-2 proprotein isoform X2 [K13376]
TGFB3 (101133741): transforming growth factor beta-3 proprotein [K13377]
XPO1 (101126228): exportin-1 isoform X1 [K14290]
VDAC2 (101148105): voltage-dependent anion-selective channel protein 2 [K15040]
VDAC3 (101142297): voltage-dependent anion-selective channel protein 3 isoform X2 [K15041]
RANBP3 (101124722): Ran-binding protein 3 [K15304]
VAC14 (101133869): vacuole morphology and inheritance protein 14 [K15305]
RANBP1 (101141901): Ran-binding protein 1 [K15306]
129534744: Ran-binding protein 1 [K15306]
GPS2 (101141051): LOW QUALITY PROTEIN: G protein pathway suppressor 2 [K15307]
GPS2 (129528015): G protein pathway suppressor 2 isoform X1 [K15307]
ZFP36 (101124346): tristetraprolin [K15308]
CRTC1 (101151673): CREB-regulated transcription coactivator 1 [K15309]
SLC39A1 (101149666): CREB-regulated transcription coactivator 2 isoform X2 [K16333]
CRTC3 (101133514): CREB-regulated transcription coactivator 3 [K16334]
NFATC2 (101131247): nuclear factor of activated T-cells, cytoplasmic 2 isoform X1 [K17332]
NFATC3 (101142854): nuclear factor of activated T-cells, cytoplasmic 3 isoform X1 [K17333]
NFATC4 (101128787): nuclear factor of activated T-cells, cytoplasmic 4 isoform X1 [K17334]
E2F1 (101137595): transcription factor E2F1 [K17454]
CCNB2 (101145779): G2/mitotic-specific cyclin-B2 [K21770]
ETS2 (101149999): protein C-ets-2 [K21932]
SMAD3 (109025264): mothers against decapentaplegic homolog 3 isoform X1 [K23605]
101137381: anaphase-promoting complex subunit 15-like [K25228]
ANAPC15 (101150039): anaphase-promoting complex subunit 15 isoform X4 [K25228]
ANAPC16 (115935975): anaphase-promoting complex subunit 16 [K25229]
